Organism: Crocosphaera watsonii WH 8501. Proteins placed by automatic annotation (unreviewed entries).

Sub-pathway: FMN from riboflavin (ATP route)
Step 1 of 1: riboflavin kinase (EC 2.7.1.26); FAD synthase (EC 2.7.7.2). Genes: CwatDRAFT_6378 (Q4C9C3)
  riboflavin + ATP = FMN + ADP + H(+) [RHEA:14357]
  FMN + ATP + H(+) = FAD + diphosphate [RHEA:17237]

Pathway: FMN biosynthesis (cofactor biosynthesis) in Crocosphaera watsonii WH 8501.
